External stimuli response > toxic compounds > arsenic > vacuolar sequestration
Aegilops tauschii, MapMan bin assignment (PLAZA 5.0)

Identifier: 26.7.2.4
Parent bin: External stimuli response > toxic compounds > arsenic
Child terms with annotated genes: External stimuli response > toxic compounds > arsenic > vacuolar sequestration > glutathione S-conjugate transporter (1)

External stimuli response > toxic compounds > arsenic > vacuolar sequestration > glutathione S-conjugate transporter (1):
AET2Gv21024500
